Pathway: Vitamin B6 metabolism - Jeotgalibaca porci
KEGG pathway jpo00750
Organism: Jeotgalibaca porci (Prokaryotes > Bacteria > Bacilli > Jeotgalibaca)
Genes are placed on KEGG's reference pathway by orthology. The organism may not use every step.
Class: Metabolism > Metabolism of cofactors and vitamins

Reactions:
Pyridoxine phosphate => Pyridoxal phosphate. Pyridoxine phosphate + Oxygen <=> Hydrogen peroxide + Pyridoxal phosphate (R00278, EC 1.4.3.5). Catalysed by pyridoxamine 5'-phosphate oxidase: G7058_10850.
O-Phospho-4-hydroxy-L-threonine => 4-Hydroxy-L-threonine. O-Phospho-4-hydroxy-L-threonine + H2O <=> 4-Hydroxy-L-threonine + Orthophosphate (R05086, EC 4.2.3.1). Catalysed by threonine synthase: G7058_09650.
Pyridoxal => Pyridoxal phosphate. ATP + Pyridoxal <=> ADP + Pyridoxal phosphate (R00174, EC 2.7.1.35). Catalysed by pyridoxine kinase: G7058_09530.
Pyridoxine <=> Pyridoxal. Pyridoxine + Oxygen <=> Pyridoxal + Hydrogen peroxide (R01711, EC 1.4.3.5). Catalysed by pyridoxamine 5'-phosphate oxidase: G7058_10850.
Pyridoxine => Pyridoxine phosphate. ATP + Pyridoxine <=> ADP + Pyridoxine phosphate (R01909, EC 2.7.1.35). Catalysed by pyridoxine kinase: G7058_09530.
Pyridoxamine phosphate => Pyridoxal phosphate. Pyridoxamine phosphate + H2O + Oxygen <=> Pyridoxal phosphate + Ammonia + Hydrogen peroxide (R00277, EC 1.4.3.5). Catalysed by pyridoxamine 5'-phosphate oxidase: G7058_10850.
Pyridoxamine <=> Pyridoxal. Pyridoxamine + H2O + Oxygen <=> Pyridoxal + Ammonia + Hydrogen peroxide (R01710, EC 1.4.3.5). Catalysed by pyridoxamine 5'-phosphate oxidase: G7058_10850.
Pyridoxamine => Pyridoxamine phosphate. ATP + Pyridoxamine <=> ADP + Pyridoxamine phosphate (R02493, EC 2.7.1.35). Catalysed by pyridoxine kinase: G7058_09530.
